AGORA2 Pseudomonas fluorescens F113, a genome-scale metabolic model of Pseudomonas fluorescens F113: subsystems with one or two reactions
Reactions are grouped by the subsystem they have in other AGORA2 strains.

Carbon fixation pathways in prokaryotes
1. 3-Hydroxypropionyl-CoA hydro-lyase
   3-hydroxypropanoyl-CoA(4-) <=> H2O + acryloyl-CoA(4-)  (cytoplasm)
   Genes: PSF113_RS47690 or PSF113_RS47500 or PSF113_RS50625 or PSF113_RS31730

Aminobenzoate degradation
1. Acylamide aminohydrolase, EC 3.5.1.4
   Benzamide + H2O => benzoate + Ammonium  (cytoplasm)
   Genes: PSF113_RS35550 or PSF113_RS57725 or PSF113_RS40750

Transport, extracellular
1. Benzamide diffusion extracellular to periplasm
   Benzamide [extracellular] <=> Benzamide [periplasm]
2. NADH:flavorubredoxin oxidoreductase, EC 1.7.1.14
   H+ + NADH + 2 Nitric oxide => H2O + Nitrous oxide + NAD+  (cytoplasm)
   Genes: PSF113_RS47815 or PSF113_RS49465 or PSF113_RS49470 or PSF113_RS47810

Nucleotide sugar metabolism
1. Glucose-1-Phosphate Thymidylyltransferase, EC 2.7.7.24
   dTTP + D-Glucose 1-phosphate + H+ => dTDP-glucose(2-) + Diphosphate  (cytoplasm)
   Genes: PSF113_RS31805
2. DTDPglucose 4, 6-Dehydratase, EC 4.2.1.46
   dTDP-glucose(2-) => dTDP-4-dehydro-6-deoxy-alpha-D-glucose(2-) + H2O  (cytoplasm)
   Genes: PSF113_RS31810 or PSF113_RS44790

tRNA Charging
1. glutamyl-tRNA reductase, EC 1.2.1.70
   L-Glutamyl-tRNA(Glu) + H+ + NADPH => L-Glutamate 1-semialdehyde + NADP+ + tRNA (Glu)  (cytoplasm)
   Genes: PSF113_RS55435
2. Glutamyl-tRNA synthetase, EC 6.1.1.17
   ATP + L-glutamate + tRNA (Glu) => AMP + L-Glutamyl-tRNA(Glu) + Diphosphate  (cytoplasm)
   Genes: PSF113_RS39905

Tetrahydrobiopterin metabolism
1. GTP Cyclohydrolase I, EC 3.5.4.16
   GTP + H2O => 7,8-dihydroneopterin 3-triphosphate(4-) + Formate + H+  (cytoplasm)
   Genes: 1114970.3.3426_1.peg or 1114970.3.4413_1.peg or 1114970.3.4981_1.peg or 1114970.3.5991_2.peg
2. Tetrahydrobiopterin-4A-Carbinolamine Dehydratase
   4a-hydroxytetrahydrobiopterin => 6,7-dihydrobiopterin + H2O  (cytoplasm)
   Genes: PSF113_RS38075

Miscellaneous
1. Carboxylic Acid Dissociation, EC 4.2.1.1
   CO2 + H2O <=> H+ + Bicarbonate  (cytoplasm)
   Genes: PSF113_RS30715 or PSF113_RS55555

Biosynthesis of siderophore group nonribosomal peptides
1. isochorismatase, EC 3.3.2.1
   H2O + Isochorismate => 2,3-Dihydro-2,3-dihydroxybenzoate + Pyruvate  (cytoplasm)
   Genes: PSF113_RS52120 or PSF113_RS57125 or PSF113_RS41490 or PSF113_RS48985 or PSF113_RS36550 or PSF113_RS50030

Oxidative phosphorylation
1. Inorganic Diphosphatase, EC 3.6.1.1
   H2O + Diphosphate => H+ + 2 phosphate  (cytoplasm)
   Genes: PSF113_RS56715

Lipoate metabolism
1. RE1944, EC 2.3.1.65
   ATP + Lipoate <=> lipoyl-AMP(1-) + Diphosphate  (cytoplasm)
   Genes: PSF113_RS57490

Selenoamino acid metabolism
1. Selenophosphate Synthase, EC 2.7.9.3
   ATP + H2O + Selenide => AMP + phosphate + Selenophosphate  (cytoplasm)
   Genes: PSF113_RS49960